One subsystem of AGORA2 Aeromicrobium massiliense JC14, a genome-scale metabolic model of Aeromicrobium massiliense JC14, version 2.01: 6 reactions and 5 genes.

1. N-acetyl-L,L-diaminopimelate deacetylase, EC 3.5.1.47
   Water + N6-Acetyl-LL-2,6-diaminoheptanedioate <-> LL-2,6-Diaminoheptanedioate + Acetate  (cytosol)
   Genes: HGAM_RS00475
   MetaNetX MNXR6536

2. diaminopimelate epimerase, EC 5.1.1.7
   LL-2,6-Diaminoheptanedioate <-> meso-2,6-Diaminoheptanedioate  (cytosol)
   Genes: HGAM_RS10470
   MetaNetX MNXR1432

3. diaminopimelate decarboxylase, EC 4.1.1.20
   meso-2,6-Diaminoheptanedioate + proton -> Carbon dioxide + L-lysine  (cytosol)
   Genes: HGAM_RS09270
   MetaNetX MNXR1430

4. L-2-Amino-6-oxopimelate conversion to 2,3,4,5-Tetrahydrodipicolinate (spontaneous)
   L-2-Amino-6-oxopimelate -> Water + proton + 2,3,4,5-Tetrahydrodipicolinate  (cytosol)
   MetaNetX MNXR15641

5. tetrahydrodipicolinate succinylase, EC 2.3.1.117
   Water + Succinyl-CoA + 2,3,4,5-Tetrahydrodipicolinate -> Coenzyme A + N-Succinyl-2-L-amino-6-oxoheptanedioate  (cytosol)
   Genes: HGAM_RS08275
   MetaNetX MNXR5036

6. succinyl-diaminopimelate desuccinylase, EC 3.5.1.18
   Water + N-Succinyl-LL-2,6-diaminoheptanedioate -> LL-2,6-Diaminoheptanedioate + Succinate  (cytosol)
   Genes: HGAM_RS08285
   MetaNetX MNXR4792

Subsystem: Lysine metabolism